Pathway: Bacterial chemotaxis - Shewanella sedimentimangrovi
KEGG pathway ssem02030
Organism: Shewanella sedimentimangrovi (Prokaryotes > Bacteria > other Gammaproteobacteria > Shewanella)
The steps and any description are KEGG's general ones. This genome's genes are matched to them by orthology.
Only part of this genome's gene assignments is listed here.
Class: Cellular Processes > Cell motility

Chemotaxis is the process by which cells sense chemical gradients in their environment and then move towards more favorable conditions. In chemotaxis, events at the receptors control autophosphorylation of the CheA histidine kinase, and the phosphohistidine is the substrate for the response regulator CheY, which catalyzes the transfer of the phosphoryl group to a conserved aspartate. The resulting CheY-P can interact with the switch mechanism in the motor. This interaction causes a change in behavior, such as in direction or speed of rotation of flagella.

Interactions and regulation (reference wiring, genes placed by orthology)
Key: -> activation, -| inhibition, => induced expression, =| repressed expression, --- binding, -+- dissociation, ..> indirect effect, -/- lost interaction, ... state change.
JYB85_12000 [cheA] -> JYB85_11995 [cheB]/JYB85_18220 [cheB] (phosphorylation)
JYB85_11995 [cheB]/JYB85_18220 [cheB] -> JYB85_02760 [mcp]/JYB85_11250 [mcp]/JYB85_12265 [mcp] (demethylation, inhibition)
JYB85_02760 [mcp]/JYB85_11250 [mcp]/JYB85_12265 [mcp] -> JYB85_12000 [cheA]
JYB85_16025 [cheD] -> JYB85_02760 [mcp]/JYB85_11250 [mcp]/JYB85_12265 [mcp]
the complex of fliN + fliM + fliG ..> pomA

Genes
fliG (JYB85_12095): flagellar motor switch protein FliG [K02410]
fliM (JYB85_12065): flagellar motor switch protein FliM [K02416]
fliN (JYB85_12060): flagellar motor switch protein FliN [K02417]
pomA (JYB85_05185): chemotaxis protein MotA [K02556]
JYB85_02760: HAMP domain-containing protein [K03406]
JYB85_11250: methyl-accepting chemotaxis protein [K03406]
JYB85_12265: methyl-accepting chemotaxis protein [K03406]
JYB85_12000: chemotaxis protein CheA [K03407; EC 2.7.13.3]
JYB85_16025: chemoreceptor glutamine deamidase CheD [K03411; EC 3.5.1.44]
JYB85_11995: chemotaxis response regulator protein-glutamate methylesterase [K03412; EC 3.1.1.61, 3.5.1.44]
JYB85_18220: chemotaxis response regulator protein-glutamate methylesterase [K03412; EC 3.1.1.61, 3.5.1.44]
